Organism: Afipia felis. Proteins placed by automatic annotation (unreviewed entries).

Member: 6-carboxytetrahydropterin synthase (EC 4.1.2.50). Genes: queD_1 (BN961_00418, A0A090ML43), queD_2 (BN961_02364, A0A090MTM9), queD_3 (BN961_03224, A0A090MU55)
  7,8-dihydroneopterin 3'-triphosphate + H2O = 6-carboxy-5,6,7,8-tetrahydropterin + triphosphate + acetaldehyde + 2 H(+) [RHEA:27966]
Member: 7-carboxy-7-deazaguanine synthase (EC 4.3.99.3). Genes: queE (BN961_02363, A0A090N7P1)
  6-carboxy-5,6,7,8-tetrahydropterin + H(+) = 7-carboxy-7-carbaguanine + NH4(+) [RHEA:27974]

Pathway: 7-cyano-7-deazaguanine biosynthesis (purine metabolism) in Afipia felis.
